7,8-dihydroneopterin triphosphate biosynthesis in Bradyrhizobium nanningense

Class: Cofactor biosynthesis. Proteins placed by automatic annotation (unreviewed entries).

Sub-pathway: 7,8-dihydroneopterin triphosphate from GTP
Step 1 of 1: GTP cyclohydrolase I (EC 3.5.4.16). Genes: folE (XH99_19195, A0A4Q0S2T2), folE (XH99_06045, A0A4Q0SE47)
  GTP + H2O = 7,8-dihydroneopterin 3'-triphosphate + formate + H(+) [RHEA:17473]
